Protein modification > lipidation > Cys-linked prenylation > type-I protein prenyltransferase heterodimer
Carica papaya, MapMan bin assignment (PLAZA 5.0)

Identifier: 18.3.2.1
Parent bin: Protein modification > lipidation > Cys-linked prenylation
Child terms with annotated genes: Protein modification > lipidation > Cys-linked prenylation > type-I protein prenyltransferase heterodimer > subunit alpha (2); Protein modification > lipidation > Cys-linked prenylation > type-I protein prenyltransferase heterodimer > subunit beta (2)

Protein modification > lipidation > Cys-linked prenylation > type-I protein prenyltransferase heterodimer > subunit alpha (2):
Cpa.g.sc41.30, Cpa.g.sc41.23

Protein modification > lipidation > Cys-linked prenylation > type-I protein prenyltransferase heterodimer > subunit beta (2):
- Cpa.g.sc1.396
- Cpa.g.sc39.89
